Coenzyme metabolism > phylloquinone biosynthesis > 1,4-dihydroxy-2-naphthoyl-CoA thioesterase (MenH/DHNAT)
Helianthus annuus, MapMan bin assignment (PLAZA 5.0)

Identifier: 7.14.6
Parent bin: Coenzyme metabolism > phylloquinone biosynthesis

Genes assigned to this bin (1):
- HanXRQChr05g0148941
